A KEGG organism pathway
Organism: Neopusillimonas aromaticivorans (Prokaryotes > Bacteria > Betaproteobacteria > Neopusillimonas)
Derived from the reference map by orthology, which does not show that the pathway is active here.
Only part of this genome's gene assignments is listed here.

Reactions
3,4-Dihydroxybenzoate => 3-Carboxy-cis,cis-muconate. 3,4-Dihydroxybenzoate + Oxygen <=> 3-Carboxy-cis,cis-muconate (R01631, EC 1.13.11.3). Catalysed by protocatechuate 3,4-dioxygenase, alpha subunit: pcaG (N7E01_00415), N7E01_08640; protocatechuate 3,4-dioxygenase, beta subunit: pcaH (N7E01_00410), N7E01_08635.

Name of this pathway: Polycyclic aromatic hydrocarbon degradation - Neopusillimonas aromaticivorans
KEGG pathway narm00624
Class: Metabolism > Xenobiotics biodegradation and metabolism
